A KEGG organism pathway
Organism: Demequina sediminis (Prokaryotes > Bacteria > Actinomycetota > Demequina)
Projected from a reference pathway through KEGG orthologs, so not all of it need apply to this organism.
Only part of this genome's gene assignments is listed here.

## Reactions
L-Methionine => S-Adenosyl-L-methionine. Orthophosphate + Diphosphate + S-Adenosyl-L-methionine <=> ATP + L-Methionine + H2O (R00177, EC 2.5.1.6). Catalysed by S-adenosylmethionine synthetase: metK (GCM25873_07760).
cis-beta-D-Glucosyl-2-hydroxycinnamate => cis-2-Hydroxycinnamate. cis-beta-D-Glucosyl-2-hydroxycinnamate + H2O <=> cis-2-Hydroxycinnamate + D-Glucose (R04998, EC 3.2.1.21). Catalysed by beta-glucosidase: bglX (GCM25873_03940), GCM25873_15510, GCM25873_15550; beta-glucosidase: GCM25873_01090.

This pathway is Biosynthesis of various plant secondary metabolites - Demequina sediminis.
KEGG pathway dss00999
Class: Metabolism > Biosynthesis of other secondary metabolites
